A KEGG organism pathway
Organism: Alkalihalophilus pseudofirmus (Prokaryotes > Bacteria > Bacilli > Alkalihalophilus)
Projected from a reference pathway through KEGG orthologs, so not all of it need apply to this organism.

Interactions and regulation (reference wiring, genes placed by orthology)
- beta-Lactam antibiotics inhibits pbp1A_B/pbp1A_1B, pbp1A, pbp1, BpOF4_19270 [acrB] and BpOF4_12240 [abcA].

Genes
- nagZ (BpOF4_17905): cell wall regulatory beta-N-acetylglucosaminidase [K01207; EC 3.2.1.52]
- pbp1A (BpOF4_03785): penicillin-binding protein 1A [K03693]
- pbp1A_B (BpOF4_15685): penicillin-binding proteins 1A/1B [K05366; EC 2.4.99.28, 3.4.16.4]
- pbp1A_1B (BpOF4_19365): penicillin-binding proteins 1A/1B [K05366; EC 2.4.99.28, 3.4.16.4]
- pbp1 (BpOF4_11575): penicillin-binding protein 1 [K12555; EC 2.4.99.28, 3.4.16.4]
- BpOF4_12240: ABC transporter ATP-binding protein [K18104; EC 7.6.2.2]
- BpOF4_19270: putative acriflavin efflux system [K18138]

The pathway described above: beta-Lactam resistance - Alkalihalophilus pseudofirmus
KEGG pathway bpf01501
Class: Human Diseases > Drug resistance: antimicrobial

The beta-lactam antibiotics are the most widely used group of antibiotics, which exert their effect by interfering with the structural crosslinking of peptidoglycans in bacterial cell walls. Over the past decades, a rapid increase in the number of beta-lactam-resistant clinical isolates is observed. Bacterial resistance to beta-lactam antibiotics can be achieved by any of the following strategies: producing inactivating enzymes called beta-lactamases, altering the beta-lactam targets of penicillin-binding proteins (PBPs), reducing transport of beta-lactams into the periplasmic space via changes in porins, and using the mechanisms for exclusion of beta-lactams by way of efflux pumps. Resistance may result from intrinsic properties of organisms, through gene mutations, and through plasmid- and transposon-specified genes.
